Benzoate degradation in Penicillium oxalicum
Subsystem of Poxalicum (Penicillium-GEMs), a genome-scale metabolic model of Penicillium oxalicum. It holds 3 reactions and 3 genes.
The model file names no subsystems; reactions are grouped by the subsystem or pathway that their identifiers have in BiGG, VMH, KEGG or MetaCyc, so a group may be only a fragment of its pathway.

1. no name CARBOXY-CISCIS-MUCONATE-CYCLASE-RXN (CARBOXY-CISCIS-MUCONATE-CYCLASE-RXN)
   3-carboxy-2,5-dihydro-5-oxofuran-2-acetate <=> H+ (PROTON_CCO-CYTOSOL) + 3-carboxy-cis,cis-muconate
   Genes: 7917

2. no name O-PYROCATECHUATE-DECARBOXYLASE-RXN (O-PYROCATECHUATE-DECARBOXYLASE-RXN)
   H+ (PROTON_CCO-CYTOSOL) + 2,3-dihydroxybenzoate <=> catechol + CO2
   Genes: 2203

3. no name _3-HYDROXYBUTYRYL-COA-DEHYDROGENASE-RXN (3-HYDROXYBUTYRYL-COA-DEHYDROGENASE-RXN)
   H+ (PROTON_CCO-CYTOSOL) + acetoacetyl-CoA + NADPH => (S)-3-hydroxybutanoyl-CoA + NADP+
   Genes: 5712